Proteasome - Methanoculleus bourgensis MAB1
KEGG pathway mema03050
Organism: Methanoculleus bourgensis MAB1 (Prokaryotes > Archaea > Methanobacteriota > Methanoculleus)
The steps and any description are KEGG's general ones. This genome's genes are matched to them by orthology.
Class: Genetic Information Processing > Folding, sorting and degradation

The proteasome is a protein-destroying apparatus involved in many essential cellular functions, such as regulation of cell cycle, cell differentiation, signal transduction pathways, antigen processing for appropriate immune responses, stress signaling, inflammatory responses, and apoptosis. It is capable of degrading a variety of cellular proteins in a rapid and timely fashion and most substrate proteins are modified by ubiquitin before their degradation by the proteasome. The proteasome is a large protein complex consisting of a proteolytic core called the 20S particle and ancillary factors that regulate its activity in various ways. The most common form is the 26S proteasome containing one 20S core particle and two 19S regulatory particles that enable the proteasome to degrade ubiquitinated proteins by an ATP-dependent mechanism. Another form is the immunoproteasome containing two 11S regulatory particles, PA28 alpha and PA28 beta, which are induced by interferon gamma under the conditions of intensified immune response. Other regulatory particles include PA28 gamma and PA200. Although PA28 gamma also belongs to a family of activators of the 20S proteasome, it is localized within the nucleus and forms a homoheptamer. PA28 gamma has been implicated in the regulation of cell cycle progression and apoptosis. PA200 has been identified as a large nuclear protein that stimulates proteasomal hydrolysis of peptides.

## Genes
* MMAB1_2637: Proteasome-activating nucleotidase (fragment) [K03420]
* pan (MMAB1_2658): Proteasome-activating nucleotidase 1 [K03420]
* psmA (MMAB1_0989): Proteasome subunit alpha [K03432; EC 3.4.25.1]
* psmB (MMAB1_2349): Proteasome subunit beta [K03433; EC 3.4.25.1]
